Organism: Salinisphaera hydrothermalis C41B8. Proteins placed by automatic annotation (unreviewed entries).

Member: 3-deoxy-8-phosphooctulonate synthase (EC 2.5.1.55). Genes: kdsA (C41B8_11970, A0A084IJZ8)
  D-arabinose 5-phosphate + phosphoenolpyruvate + H2O = 3-deoxy-alpha-D-manno-2-octulosonate-8-phosphate + phosphate [RHEA:14053]

Pathway: lipopolysaccharide biosynthesis (bacterial outer membrane biogenesis) in Salinisphaera hydrothermalis C41B8.
